GMP biosynthesis in Glycomyces terrestris

Class: Purine metabolism. Proteins placed by automatic annotation (unreviewed entries).

Sub-pathway: GMP from XMP (L-Gln route)
Step 1 of 1: GMP synthase (glutamine-hydrolyzing) (EC 6.3.5.2). Genes: guaA (EIW28_10565, A0A426UX55)
  XMP + L-glutamine + ATP + H2O = GMP + L-glutamate + AMP + diphosphate + 2 H(+) [RHEA:11680]
